Glycerolipid metabolism - Hymenobacter yonginensis
KEGG pathway hyk00561
Organism: Hymenobacter yonginensis (Prokaryotes > Bacteria > Bacteroidota > Hymenobacter)
Derived from the reference map by orthology, which does not show that the pathway is active here.
Class: Metabolism > Lipid metabolism

Reactions:
1-Acyl-sn-glycerol 3-phosphate => Phosphatidate. Phosphatidate + CoA <=> 1-Acyl-sn-glycerol 3-phosphate + Acyl-CoA (R02241, EC 2.3.1.51). Catalysed by 1-acyl-sn-glycerol-3-phosphate acyltransferase: O9Z63_12205.
Acyl phosphate + sn-Glycerol 3-phosphate => 1-Acyl-sn-glycerol 3-phosphate. Acyl phosphate + sn-Glycerol 3-phosphate <=> 1-Acyl-sn-glycerol 3-phosphate + Orthophosphate (R12241, EC 2.3.1.275). Catalysed by acyl phosphate:glycerol-3-phosphate acyltransferase: plsY (O9Z63_14745).
1,2-Diacyl-sn-glycerol => Phosphatidate. ATP + 1,2-Diacyl-sn-glycerol <=> ADP + Phosphatidate (R02240, EC 2.7.1.107). Catalysed by diacylglycerol kinase (ATP): O9Z63_16845.
D-Glyceraldehyde <=> D-Glycerate. D-Glyceraldehyde + NAD+ + H2O <=> D-Glycerate + NADH + H+ (R01752, EC 1.2.1.3). Catalysed by aldehyde dehydrogenase (NAD+): O9Z63_15395.
Glycerol <=> D-Glyceraldehyde. Glycerol + NADP+ <=> D-Glyceraldehyde + NADPH + H+ (R01041, EC 1.1.1.2). Catalysed by alcohol dehydrogenase (NADP+): O9Z63_00625.
Acyl-[acyl-carrier protein] => Acyl phosphate. Acyl-[acyl-carrier protein] + Orthophosphate <=> Acyl phosphate + Acyl-carrier protein (R12240, EC 2.3.1.274). Catalysed by phosphate acyltransferase: plsX (O9Z63_05705).
